(R)-mevalonate degradation in Roseovarius gaetbuli

Class: Metabolic intermediate metabolism. Proteins placed by automatic annotation (unreviewed entries).

Sub-pathway: (S)-3-hydroxy-3-methylglutaryl-CoA from (R)-mevalonate
Step 1 of 1: hydroxymethylglutaryl-CoA reductase (EC 1.1.1.88). Genes: mvaA (ROG8370_03569, A0A1X7A8H5)
  (R)-mevalonate + 2 NAD(+) + CoA = (3S)-3-hydroxy-3-methylglutaryl-CoA + 2 NADH + 2 H(+) [RHEA:14833]
